# Glycerolipid metabolism - Thermincola carboxydiphila
KEGG pathway tjr00561
Organism: Thermincola carboxydiphila (Prokaryotes > Bacteria > Clostridia > Thermincola)
Derived from the reference map by orthology, which does not show that the pathway is active here.
Class: Metabolism > Lipid metabolism

Reactions
1-Acyl-sn-glycerol 3-phosphate => Phosphatidate. Phosphatidate + CoA <=> 1-Acyl-sn-glycerol 3-phosphate + Acyl-CoA (R02241, EC 2.3.1.51). Catalysed by 1-acyl-sn-glycerol-3-phosphate acyltransferase: TherJR_1591.
Acyl phosphate + sn-Glycerol 3-phosphate => 1-Acyl-sn-glycerol 3-phosphate. Acyl phosphate + sn-Glycerol 3-phosphate <=> 1-Acyl-sn-glycerol 3-phosphate + Orthophosphate (R12241, EC 2.3.1.275). Catalysed by acyl phosphate:glycerol-3-phosphate acyltransferase: TherJR_1581.
1,2-Diacyl-sn-glycerol => Phosphatidate. ATP + 1,2-Diacyl-sn-glycerol <=> ADP + Phosphatidate (R02240, EC 2.7.1.107). Catalysed by diacylglycerol kinase (ATP): TherJR_2177.
1,2-Diacyl-sn-glycerol => 3-D-Glucosyl-1,2-diacylglycerol. UDP-glucose + 1,2-Diacyl-sn-glycerol <=> UDP + 3-D-Glucosyl-1,2-diacylglycerol (R02689, EC 2.4.1.315). Catalysed by processive 1,2-diacylglycerol beta-glucosyltransferase: TherJR_1332, TherJR_0474.
3-D-Glucosyl-1,2-diacylglycerol => Diglucosyldiacylglycerol. 3-D-Glucosyl-1,2-diacylglycerol + UDP-glucose <=> Diglucosyldiacylglycerol + UDP (R04377, EC 2.4.1.315). Catalysed by processive 1,2-diacylglycerol beta-glucosyltransferase: TherJR_1332, TherJR_0474.
Diglucosyldiacylglycerol => Glycerophosphoglycoglycerolipid. Phosphatidylglycerol + Diglucosyldiacylglycerol <=> 1,2-Diacyl-sn-glycerol + Glycerophosphoglycoglycerolipid (R05081, EC 2.7.8.20). Catalysed by lipoteichoic acid synthase: TherJR_1412, TherJR_2850.
alpha-Kojibiosyldiacylglycerol => Glycerophosphoglycoglycerolipid. Phosphatidylglycerol + alpha-Kojibiosyldiacylglycerol <=> 1,2-Diacyl-sn-glycerol + Glycerophosphoglycoglycerolipid (R10849, EC 2.7.8.20). Catalysed by lipoteichoic acid synthase: TherJR_1412, TherJR_2850.
Glycerol <=> Glycerone. Glycerol + NAD+ <=> Glycerone + NADH + H+ (R01034, EC 1.1.1.6). Catalysed by glycerol dehydrogenase: TherJR_0633.
Acyl-[acyl-carrier protein] => Acyl phosphate. Acyl-[acyl-carrier protein] + Orthophosphate <=> Acyl phosphate + Acyl-carrier protein (R12240, EC 2.3.1.274). Catalysed by phosphate acyltransferase: TherJR_2078.
